# Thiamine metabolism - Staphylococcus felis
KEGG pathway sfq00730
Organism: Staphylococcus felis (Prokaryotes > Bacteria > Bacilli > Staphylococcus)
Projected from a reference pathway through KEGG orthologs, so not all of it need apply to this organism.
Only part of this genome's gene assignments is listed here.
Class: Metabolism > Metabolism of cofactors and vitamins

[Thiamine salvage pathway, HMP/HET => TMP (module M00899, complete in this genome)]
1. 5-(2-Hydroxyethyl)-4-methylthiazole => 4-Methyl-5-(2-phosphooxyethyl)thiazole. ATP + 5-(2-Hydroxyethyl)-4-methylthiazole <=> ADP + 4-Methyl-5-(2-phosphooxyethyl)thiazole (R04448, EC 2.7.1.50). Catalysed by hydroxyethylthiazole kinase: C7J90_00140.
2. New starting compound: 4-Amino-5-hydroxymethyl-2-methylpyrimidine => 4-Amino-2-methyl-5-(phosphooxymethyl)pyrimidine. ATP + 4-Amino-5-hydroxymethyl-2-methylpyrimidine <=> ADP + 4-Amino-2-methyl-5-(phosphooxymethyl)pyrimidine (R03471, EC 2.7.1.49). Catalysed by hydroxymethylpyrimidine/phosphomethylpyrimidine kinase: thiD (C7J90_00145).
3. 4-Amino-2-methyl-5-(phosphooxymethyl)pyrimidine => 4-Amino-5-hydroxymethyl-2-methylpyrimidine diphosphate. ATP + 4-Amino-2-methyl-5-(phosphooxymethyl)pyrimidine <=> ADP + 4-Amino-5-hydroxymethyl-2-methylpyrimidine diphosphate (R04509, EC 2.7.4.7). Catalysed by hydroxymethylpyrimidine/phosphomethylpyrimidine kinase: thiD.
4. 4-Amino-5-hydroxymethyl-2-methylpyrimidine diphosphate + 4-Methyl-5-(2-phosphooxyethyl)thiazole => Thiamin monophosphate. 4-Amino-5-hydroxymethyl-2-methylpyrimidine diphosphate + 4-Methyl-5-(2-phosphooxyethyl)thiazole <=> Diphosphate + Thiamin monophosphate (R03223, EC 2.5.1.3). Catalysed by thiamine-phosphate pyrophosphorylase: C7J90_00135.

[Thiamine biosynthesis, prokaryotes, AIR (+ DXP/glycine) => TMP/TPP (module M00895, partly present)]
1. Sulfur-carrier protein => Adenylyl-[sulfur-carrier protein]. Sulfur-carrier protein + ATP <=> Adenylyl-[sulfur-carrier protein] + Diphosphate (R07459, EC 2.7.7.73). Catalysed by sulfur carrier protein ThiS adenylyltransferase: C7J90_01370.
2. Adenylyl-[sulfur-carrier protein] => Thiocarboxy-[sulfur-carrier protein]. [Enzyme]-S-sulfanylcysteine + Adenylyl-[sulfur-carrier protein] + Reduced acceptor <=> AMP + Thiocarboxy-[sulfur-carrier protein] + [Enzyme]-cysteine + Acceptor (R07461, EC 2.8.1.4). Catalysed by tRNA uracil 4-sulfurtransferase: C7J90_10115.
3. New starting compound: Glycine => Iminoglycine. Glycine + Oxygen <=> Iminoglycine + Hydrogen peroxide (R07463, EC 1.4.3.19). Catalysed by glycine oxidase: thiO (C7J90_02620).
4. 1-Deoxy-D-xylulose 5-phosphate + Iminoglycine + Thiocarboxy-[sulfur-carrier protein] => 2-[(2R,5Z)-2-Carboxy-4-methylthiazol-5(2H)-ylidene]ethyl phosphate. 1-Deoxy-D-xylulose 5-phosphate + Iminoglycine + Thiocarboxy-[sulfur-carrier protein] <=> 2-[(2R,5Z)-2-Carboxy-4-methylthiazol-5(2H)-ylidene]ethyl phosphate + Sulfur-carrier protein + 2 H2O (R10247, EC 2.8.1.10). Catalysed by thiazole synthase: C7J90_01375.
5. 2-[(2R,5Z)-2-Carboxy-4-methylthiazol-5(2H)-ylidene]ethyl phosphate <=> 2-(2-Carboxy-4-methylthiazol-5-yl)ethyl phosphate (R09977, EC 5.3.99.10). Catalysed by thiazole tautomerase (transcriptional regulator TenI): C7J90_01385.
6. New starting compound: Aminoimidazole ribotide => 4-Amino-2-methyl-5-(phosphooxymethyl)pyrimidine. Aminoimidazole ribotide + S-Adenosyl-L-methionine <=> 4-Amino-2-methyl-5-(phosphooxymethyl)pyrimidine + 5'-Deoxyadenosine + L-Methionine + Formate + CO (R03472, EC 4.1.99.17). Catalysed by phosphomethylpyrimidine synthase: C7J90_04185.
7. 4-Amino-2-methyl-5-(phosphooxymethyl)pyrimidine => 4-Amino-5-hydroxymethyl-2-methylpyrimidine diphosphate. Reaction R04509 (thiD), as in step 3 of module M00899.
8. 4-Amino-5-hydroxymethyl-2-methylpyrimidine diphosphate + 2-(2-Carboxy-4-methylthiazol-5-yl)ethyl phosphate => Thiamin monophosphate. 4-Amino-5-hydroxymethyl-2-methylpyrimidine diphosphate + 2-(2-Carboxy-4-methylthiazol-5-yl)ethyl phosphate <=> Thiamin monophosphate + Diphosphate + CO2 (R10712, EC 2.5.1.3). Catalysed by thiamine-phosphate pyrophosphorylase: C7J90_00135.
9. Thiamin monophosphate => Thiamin diphosphate. Reaction R00617.

[Further reactions]
  Thiamin monophosphate => Thiamine. Thiamin monophosphate + H2O <=> Thiamine + Orthophosphate (R02135, EC 3.1.3.1, 3.1.3.100). Catalysed by alkaline phosphatase: C7J90_04210; ribosome biogenesis GTPase / thiamine phosphate phosphatase: rsgA (C7J90_07870).
  Thiamine => Thiamin diphosphate. ATP + Thiamine <=> AMP + Thiamin diphosphate (R00619, EC 2.7.6.2). Catalysed by thiamine pyrophosphokinase: C7J90_07880.
  Thiamin diphosphate => Thiamin monophosphate. Thiamin diphosphate + H2O <=> Thiamin monophosphate + Orthophosphate (R00615, EC 3.6.1.-). Catalysed by ribosome biogenesis GTPase / thiamine phosphate phosphatase: rsgA.
  Thiamin diphosphate => Thiamin triphosphate. Thiamin diphosphate + ADP <=> Thiamin triphosphate + AMP (R11319, EC 2.7.4.3). Catalysed by adenylate kinase: C7J90_05965.
  Thiamine => 4-Amino-5-hydroxymethyl-2-methylpyrimidine + 5-(2-Hydroxyethyl)-4-methylthiazole. Thiamine + H2O <=> 4-Amino-5-hydroxymethyl-2-methylpyrimidine + 5-(2-Hydroxyethyl)-4-methylthiazole + H+ (R02133, EC 3.5.99.2). Catalysed by thiaminase (transcriptional activator TenA): tenA (C7J90_00150), tenA (C7J90_05290).
  4-Amino-5-aminomethyl-2-methylpyrimidine => 4-Amino-5-hydroxymethyl-2-methylpyrimidine. 4-Amino-5-aminomethyl-2-methylpyrimidine + H2O <=> 4-Amino-5-hydroxymethyl-2-methylpyrimidine + Ammonia (R09993, EC 3.5.99.2). Catalysed by thiaminase (transcriptional activator TenA): tenA.
  D-Glyceraldehyde 3-phosphate + Pyruvate => 1-Deoxy-D-xylulose 5-phosphate. Pyruvate + D-Glyceraldehyde 3-phosphate <=> 1-Deoxy-D-xylulose 5-phosphate + CO2 (R05636, EC 2.2.1.7). Catalysed by 1-deoxy-D-xylulose-5-phosphate synthase: C7J90_09155.
  [Enzyme]-cysteine + L-Cysteine => [Enzyme]-S-sulfanylcysteine. [Enzyme]-cysteine + L-Cysteine <=> [Enzyme]-S-sulfanylcysteine + L-Alanine (R07460, EC 2.8.1.7). Catalysed by cysteine desulfurase: C7J90_03105, C7J90_09675, C7J90_10120.

[Modules complete in this genome]
  Thiamine salvage pathway, HMP/HET => TMP (M00899)
